Organism: Hungatella hathewayi WAL-18680. Proteins placed by automatic annotation (unreviewed entries).

Sub-pathway: formate from pyruvate
Step 1 of 1: formate C-acetyltransferase (EC 2.3.1.54). Genes: HMPREF9473_04739 (G5IML1)
  formate + acetyl-CoA = pyruvate + CoA [RHEA:11844]

Pathway: pyruvate fermentation (fermentation) in Hungatella hathewayi WAL-18680.
